Organism: Haplochromis burtoni. Proteins placed by automatic annotation (unreviewed entries).

Member: carnitine O-palmitoyltransferase (EC 2.3.1.21). Genes: ENSHBUG00000012303.1 (A0A3Q2VHC5), ENSHBUG00000010365.1 (A0A3Q2VKZ9), ENSHBUG00000009891.1 (A0A3Q2WM24), ENSHBUG00000019004.1 (A0A3Q2WZK2)
  (R)-carnitine + hexadecanoyl-CoA = O-hexadecanoyl-(R)-carnitine + CoA [RHEA:12661]
Member: carnitine O-palmitoyltransferase (EC 2.3.1.21); carnitine O-octanoyltransferase (EC 2.3.1.137). Genes: ENSHBUG00000011000.1 (A0A3Q3BYV7)
  (R)-carnitine + hexadecanoyl-CoA = O-hexadecanoyl-(R)-carnitine + CoA [RHEA:12661]
  octanoyl-CoA + (R)-carnitine = O-octanoyl-(R)-carnitine + CoA [RHEA:17177]
  4,8-dimethylnonanoyl-CoA + (R)-carnitine = O-4,8-dimethylnonanoyl-(R)-carnitine + CoA [RHEA:44860]
  tetradecanoyl-CoA + (R)-carnitine = O-tetradecanoyl-(R)-carnitine + CoA [RHEA:44832]
  (R)-carnitine + (9Z)-octadecenoyl-CoA = O-(9Z)-octadecenoyl-(R)-carnitine + CoA [RHEA:44856]
  (5Z)-tetradecenoyl-CoA + (R)-carnitine = O-(5Z)-tetradecenoyl-(R)-carnitine + CoA [RHEA:44852]
  (9Z)-tetradecenoyl-CoA + (R)-carnitine = O-(9Z)-tetradecenoyl-(R)-carnitine + CoA [RHEA:44848]
  decanoyl-CoA + (R)-carnitine = O-decanoyl-(R)-carnitine + CoA [RHEA:44828]
  (R)-carnitine + octadecanoyl-CoA = O-octadecanoyl-(R)-carnitine + CoA [RHEA:44840]
  eicosanoyl-CoA + (R)-carnitine = O-eicosanoyl-(R)-carnitine + CoA [RHEA:44844]
  dodecanoyl-CoA + (R)-carnitine = O-dodecanoyl-R-carnitine + CoA [RHEA:40279]
Member: carnitine O-palmitoyltransferase (EC 2.3.1.21). Genes: ENSHBUG00000009891.1 (A0A3Q2VBR9)
  (R)-carnitine + hexadecanoyl-CoA = O-hexadecanoyl-(R)-carnitine + CoA [RHEA:12661]
  4,8-dimethylnonanoyl-CoA + (R)-carnitine = O-4,8-dimethylnonanoyl-(R)-carnitine + CoA [RHEA:44860]
Member: enoyl-CoA hydratase (EC 4.2.1.17); long-chain-3-hydroxyacyl-CoA dehydrogenase (EC 1.1.1.211). Genes: ENSHBUG00000011334.1 (A0A3Q2VF89)
  a (3S)-3-hydroxyacyl-CoA = a (2E)-enoyl-CoA + H2O [RHEA:16105]
  a 4-saturated-(3S)-3-hydroxyacyl-CoA = a (3E)-enoyl-CoA + H2O [RHEA:20724]
  (3S)-hydroxyhexadecanoyl-CoA + NAD(+) = 3-oxohexadecanoyl-CoA + NADH + H(+) [RHEA:31159]
  (3S)-hydroxydecanoyl-CoA + NAD(+) = 3-oxodecanoyl-CoA + NADH + H(+) [RHEA:31187]
  (3S)-hydroxyhexadecanoyl-CoA = (2E)-hexadecenoyl-CoA + H2O [RHEA:31163]
  (3S)-hydroxyoctanoyl-CoA + NAD(+) = 3-oxooctanoyl-CoA + NADH + H(+) [RHEA:31195]
  (3S)-3-hydroxydodecanoyl-CoA = (2E)-dodecenoyl-CoA + H2O [RHEA:31075]
  (3S)-3-hydroxydodecanoyl-CoA + NAD(+) = 3-oxododecanoyl-CoA + NADH + H(+) [RHEA:31179]
  (3S)-hydroxytetradecanoyl-CoA + NAD(+) = 3-oxotetradecanoyl-CoA + NADH + H(+) [RHEA:31167]
  (3S)-hydroxyoctanoyl-CoA = (2E)-octenoyl-CoA + H2O [RHEA:31199]
  1'-[1,2-di-(9Z,12Z-octadecadienoyl)-sn-glycero-3-phospho]-3'-[1-(9Z,12Z-octadecadienoyl)-sn-glycero-3-phospho]-glycerol + (9Z)-octadecenoyl-CoA = 1'-[1,2-di-(9Z,12Z-octadecadienoyl)-sn-glycero-3-phospho]-3'-[1-(9Z,12Z-octadecadienoyl)-2-(9Z-octadecenoyl)-sn-glycero-3-phospho]-glycerol + CoA [RHEA:43676]
  1'-[1,2-di-(9Z,12Z-octadecadienoyl)-sn-glycero-3-phospho]-3'-[1-(9Z,12Z-octadecadienoyl)-sn-glycero-3-phospho]-glycerol + hexadecanoyl-CoA = 1'-[1,2-di-(9Z,12Z-octadecadienoyl)-sn-glycero-3-phospho]-3'-[1-(9Z,12Z-octadecadienoyl)-2-hexadecanoyl-sn-glycero-3-phospho]-glycerol + CoA [RHEA:43680]
  a long-chain (3S)-3-hydroxy fatty acyl-CoA + NAD(+) = a long-chain 3-oxo-fatty acyl-CoA + NADH + H(+) [RHEA:52656]
  1'-[1,2-di-(9Z,12Z-octadecadienoyl)-sn-glycero-3-phospho]-3'-[1-(9Z,12Z-octadecadienoyl)-sn-glycero-3-phospho]-glycerol + (9Z,12Z)-octadecadienoyl-CoA = 1',3'-bis-[1,2-di-(9Z,12Z-octadecadienoyl)-sn-glycero-3-phospho]-glycerol + CoA [RHEA:43672]
Member: enoyl-CoA hydratase (EC 4.2.1.17); long-chain-3-hydroxyacyl-CoA dehydrogenase (EC 1.1.1.211). Genes: ENSHBUG00000011334.1 (A0A3Q2WNX6)
  a (3S)-3-hydroxyacyl-CoA = a (2E)-enoyl-CoA + H2O [RHEA:16105]
  a 4-saturated-(3S)-3-hydroxyacyl-CoA = a (3E)-enoyl-CoA + H2O [RHEA:20724]
  (3S)-hydroxyhexadecanoyl-CoA + NAD(+) = 3-oxohexadecanoyl-CoA + NADH + H(+) [RHEA:31159]
  (3S)-hydroxydecanoyl-CoA + NAD(+) = 3-oxodecanoyl-CoA + NADH + H(+) [RHEA:31187]
  (3S)-hydroxyhexadecanoyl-CoA = (2E)-hexadecenoyl-CoA + H2O [RHEA:31163]
  (3S)-hydroxyoctanoyl-CoA + NAD(+) = 3-oxooctanoyl-CoA + NADH + H(+) [RHEA:31195]
  (3S)-hydroxytetradecanoyl-CoA + NAD(+) = 3-oxotetradecanoyl-CoA + NADH + H(+) [RHEA:31167]
  (3S)-3-hydroxydodecanoyl-CoA + NAD(+) = 3-oxododecanoyl-CoA + NADH + H(+) [RHEA:31179]
  (3S)-3-hydroxydodecanoyl-CoA = (2E)-dodecenoyl-CoA + H2O [RHEA:31075]
  (3S)-hydroxyoctanoyl-CoA = (2E)-octenoyl-CoA + H2O [RHEA:31199]
  1'-[1,2-di-(9Z,12Z-octadecadienoyl)-sn-glycero-3-phospho]-3'-[1-(9Z,12Z-octadecadienoyl)-sn-glycero-3-phospho]-glycerol + (9Z)-octadecenoyl-CoA = 1'-[1,2-di-(9Z,12Z-octadecadienoyl)-sn-glycero-3-phospho]-3'-[1-(9Z,12Z-octadecadienoyl)-2-(9Z-octadecenoyl)-sn-glycero-3-phospho]-glycerol + CoA [RHEA:43676]
  1'-[1,2-di-(9Z,12Z-octadecadienoyl)-sn-glycero-3-phospho]-3'-[1-(9Z,12Z-octadecadienoyl)-sn-glycero-3-phospho]-glycerol + (9Z,12Z)-octadecadienoyl-CoA = 1',3'-bis-[1,2-di-(9Z,12Z-octadecadienoyl)-sn-glycero-3-phospho]-glycerol + CoA [RHEA:43672]
  1'-[1,2-di-(9Z,12Z-octadecadienoyl)-sn-glycero-3-phospho]-3'-[1-(9Z,12Z-octadecadienoyl)-sn-glycero-3-phospho]-glycerol + hexadecanoyl-CoA = 1'-[1,2-di-(9Z,12Z-octadecadienoyl)-sn-glycero-3-phospho]-3'-[1-(9Z,12Z-octadecadienoyl)-2-hexadecanoyl-sn-glycero-3-phospho]-glycerol + CoA [RHEA:43680]
  a long-chain (3S)-3-hydroxy fatty acyl-CoA + NAD(+) = a long-chain 3-oxo-fatty acyl-CoA + NADH + H(+) [RHEA:52656]
Member: enoyl-CoA hydratase (EC 4.2.1.17); long-chain-3-hydroxyacyl-CoA dehydrogenase (EC 1.1.1.211). Genes: ENSHBUG00000017179.1 (A0A3Q2WZ96)
  a (3S)-3-hydroxyacyl-CoA = a (2E)-enoyl-CoA + H2O [RHEA:16105]
  a 4-saturated-(3S)-3-hydroxyacyl-CoA = a (3E)-enoyl-CoA + H2O [RHEA:20724]
  (3S)-hydroxyhexadecanoyl-CoA + NAD(+) = 3-oxohexadecanoyl-CoA + NADH + H(+) [RHEA:31159]
  (3S)-hydroxydecanoyl-CoA + NAD(+) = 3-oxodecanoyl-CoA + NADH + H(+) [RHEA:31187]
  (3S)-hydroxyoctanoyl-CoA + NAD(+) = 3-oxooctanoyl-CoA + NADH + H(+) [RHEA:31195]
  (3S)-hydroxyhexadecanoyl-CoA = (2E)-hexadecenoyl-CoA + H2O [RHEA:31163]
  (3S)-hydroxytetradecanoyl-CoA + NAD(+) = 3-oxotetradecanoyl-CoA + NADH + H(+) [RHEA:31167]
  (3S)-3-hydroxydodecanoyl-CoA + NAD(+) = 3-oxododecanoyl-CoA + NADH + H(+) [RHEA:31179]
  (3S)-3-hydroxydodecanoyl-CoA = (2E)-dodecenoyl-CoA + H2O [RHEA:31075]
  (3S)-hydroxyoctanoyl-CoA = (2E)-octenoyl-CoA + H2O [RHEA:31199]
  a long-chain (3S)-3-hydroxy fatty acyl-CoA + NAD(+) = a long-chain 3-oxo-fatty acyl-CoA + NADH + H(+) [RHEA:52656]
  1'-[1,2-di-(9Z,12Z-octadecadienoyl)-sn-glycero-3-phospho]-3'-[1-(9Z,12Z-octadecadienoyl)-sn-glycero-3-phospho]-glycerol + (9Z)-octadecenoyl-CoA = 1'-[1,2-di-(9Z,12Z-octadecadienoyl)-sn-glycero-3-phospho]-3'-[1-(9Z,12Z-octadecadienoyl)-2-(9Z-octadecenoyl)-sn-glycero-3-phospho]-glycerol + CoA [RHEA:43676]
  1'-[1,2-di-(9Z,12Z-octadecadienoyl)-sn-glycero-3-phospho]-3'-[1-(9Z,12Z-octadecadienoyl)-sn-glycero-3-phospho]-glycerol + hexadecanoyl-CoA = 1'-[1,2-di-(9Z,12Z-octadecadienoyl)-sn-glycero-3-phospho]-3'-[1-(9Z,12Z-octadecadienoyl)-2-hexadecanoyl-sn-glycero-3-phospho]-glycerol + CoA [RHEA:43680]
  1'-[1,2-di-(9Z,12Z-octadecadienoyl)-sn-glycero-3-phospho]-3'-[1-(9Z,12Z-octadecadienoyl)-sn-glycero-3-phospho]-glycerol + (9Z,12Z)-octadecadienoyl-CoA = 1',3'-bis-[1,2-di-(9Z,12Z-octadecadienoyl)-sn-glycero-3-phospho]-glycerol + CoA [RHEA:43672]
Member: enoyl-CoA hydratase (EC 4.2.1.17); long-chain-3-hydroxyacyl-CoA dehydrogenase (EC 1.1.1.211). Genes: ENSHBUG00000017179.1 (A0A3Q2X884)
  a (3S)-3-hydroxyacyl-CoA = a (2E)-enoyl-CoA + H2O [RHEA:16105]
  a 4-saturated-(3S)-3-hydroxyacyl-CoA = a (3E)-enoyl-CoA + H2O [RHEA:20724]
  (3S)-hydroxyhexadecanoyl-CoA + NAD(+) = 3-oxohexadecanoyl-CoA + NADH + H(+) [RHEA:31159]
  (3S)-hydroxydecanoyl-CoA + NAD(+) = 3-oxodecanoyl-CoA + NADH + H(+) [RHEA:31187]
  (3S)-hydroxyoctanoyl-CoA + NAD(+) = 3-oxooctanoyl-CoA + NADH + H(+) [RHEA:31195]
  (3S)-hydroxyhexadecanoyl-CoA = (2E)-hexadecenoyl-CoA + H2O [RHEA:31163]
  (3S)-hydroxyoctanoyl-CoA = (2E)-octenoyl-CoA + H2O [RHEA:31199]
  (3S)-3-hydroxydodecanoyl-CoA = (2E)-dodecenoyl-CoA + H2O [RHEA:31075]
  (3S)-3-hydroxydodecanoyl-CoA + NAD(+) = 3-oxododecanoyl-CoA + NADH + H(+) [RHEA:31179]
  (3S)-hydroxytetradecanoyl-CoA + NAD(+) = 3-oxotetradecanoyl-CoA + NADH + H(+) [RHEA:31167]
  1'-[1,2-di-(9Z,12Z-octadecadienoyl)-sn-glycero-3-phospho]-3'-[1-(9Z,12Z-octadecadienoyl)-sn-glycero-3-phospho]-glycerol + hexadecanoyl-CoA = 1'-[1,2-di-(9Z,12Z-octadecadienoyl)-sn-glycero-3-phospho]-3'-[1-(9Z,12Z-octadecadienoyl)-2-hexadecanoyl-sn-glycero-3-phospho]-glycerol + CoA [RHEA:43680]
  1'-[1,2-di-(9Z,12Z-octadecadienoyl)-sn-glycero-3-phospho]-3'-[1-(9Z,12Z-octadecadienoyl)-sn-glycero-3-phospho]-glycerol + (9Z)-octadecenoyl-CoA = 1'-[1,2-di-(9Z,12Z-octadecadienoyl)-sn-glycero-3-phospho]-3'-[1-(9Z,12Z-octadecadienoyl)-2-(9Z-octadecenoyl)-sn-glycero-3-phospho]-glycerol + CoA [RHEA:43676]
  a long-chain (3S)-3-hydroxy fatty acyl-CoA + NAD(+) = a long-chain 3-oxo-fatty acyl-CoA + NADH + H(+) [RHEA:52656]
  1'-[1,2-di-(9Z,12Z-octadecadienoyl)-sn-glycero-3-phospho]-3'-[1-(9Z,12Z-octadecadienoyl)-sn-glycero-3-phospho]-glycerol + (9Z,12Z)-octadecadienoyl-CoA = 1',3'-bis-[1,2-di-(9Z,12Z-octadecadienoyl)-sn-glycero-3-phospho]-glycerol + CoA [RHEA:43672]
Member: 3-hydroxyacyl-CoA dehydrogenase (EC 1.1.1.35); enoyl-CoA hydratase (EC 4.2.1.17); Delta(3)-Delta(2)-enoyl-CoA isomerase (EC 5.3.3.8). Genes: ENSHBUG00000003028.1 (A0A3Q2WCI3)
  a (3S)-3-hydroxyacyl-CoA + NAD(+) = a 3-oxoacyl-CoA + NADH + H(+) [RHEA:22432]
  a 4-saturated-(3S)-3-hydroxyacyl-CoA = a (3E)-enoyl-CoA + H2O [RHEA:20724]
  a (3E)-enoyl-CoA = a 4-saturated (2E)-enoyl-CoA [RHEA:45228]
  a (3Z)-enoyl-CoA = a 4-saturated (2E)-enoyl-CoA [RHEA:45900]
  (3S)-hydroxyhexadecanoyl-CoA + NAD(+) = 3-oxohexadecanoyl-CoA + NADH + H(+) [RHEA:31159]
  (3S)-hydroxyhexanoyl-CoA = (2E)-hexenoyl-CoA + H2O [RHEA:30547]
  (3S)-hydroxydecanoyl-CoA = (2E)-decenoyl-CoA + H2O [RHEA:31191]
  (3S)-hydroxydecanoyl-CoA + NAD(+) = 3-oxodecanoyl-CoA + NADH + H(+) [RHEA:31187]
  (3E)-decenoyl-CoA = (2E)-decenoyl-CoA [RHEA:45752]
  (3E)-hexenoyl-CoA = (2E)-hexenoyl-CoA [RHEA:45736]
  (3S)-hydroxyhexadecanoyl-CoA = (2E)-hexadecenoyl-CoA + H2O [RHEA:31163]
  (3Z)-hexenoyl-CoA = (2E)-hexenoyl-CoA [RHEA:45748]
  (3E,5Z)-octadienoyl-CoA = (2E,5Z)-octadienoyl-CoA [RHEA:49932]
  (3E,5Z)-tetradecadienoyl-CoA = (2E,5Z)-tetradecadienoyl-CoA [RHEA:47464]
  (2E)-hexadecenedioyl-CoA + H2O = (3S)-hydroxyhexadecanedioyl-CoA [RHEA:40259]
  (2S,3S)-3-hydroxy-2-methylbutanoyl-CoA = (2E)-2-methylbut-2-enoyl-CoA + H2O [RHEA:31119]
  (3S)-hydroxyhexadecanedioyl-CoA + NAD(+) = 3-oxohexadecanedioyl-CoA + NADH + H(+) [RHEA:40267]
Member. Genes: ENSHBUG00000011000.1 (A0A3Q2VEG5), ENSHBUG00000010896.1 (A0A3Q2VMH1), ENSHBUG00000019271.1 (A0A3Q2X2F4)
  4,8-dimethylnonanoyl-CoA + (R)-carnitine = O-4,8-dimethylnonanoyl-(R)-carnitine + CoA [RHEA:44860]
Member. Genes: ENSHBUG00000001593.1 (A0A3Q2WA91), ENSHBUG00000001601.1 (A0A3Q3CGG0)
  (3E,5Z)-octadienoyl-CoA = (2E,4E)-octadienoyl-CoA [RHEA:45244]
  (3E,5Z,8Z,11Z,14Z)-eicosapentaenoyl-CoA = (2E,4E,8Z,11Z,14Z)-eicosapentaenoyl-CoA [RHEA:45224]
Other members. Genes: ENSHBUG00000002823.1 (A0A3Q2V3D5)

Pathway: fatty acid beta-oxidation (lipid metabolism) in Haplochromis burtoni.
